Pathway: Terpenoid backbone biosynthesis - Geobacillus stearothermophilus
KEGG pathway gse00900
Organism: Geobacillus stearothermophilus (Prokaryotes > Bacteria > Bacilli > Geobacillus)
Projected from a reference pathway through KEGG orthologs, so not all of it need apply to this organism.
Class: Metabolism > Metabolism of terpenoids and polyketides

[C5 isoprenoid biosynthesis, non-mevalonate pathway (module M00096, partly present)]
(1) D-Glyceraldehyde 3-phosphate + Pyruvate <=> 1-Deoxy-D-xylulose 5-phosphate. Pyruvate + D-Glyceraldehyde 3-phosphate <=> 1-Deoxy-D-xylulose 5-phosphate + CO2 (R05636, EC 2.2.1.7). Catalysed by 1-deoxy-D-xylulose-5-phosphate synthase: GT50_14950.
(2) 1-Deoxy-D-xylulose 5-phosphate => 2-C-Methyl-D-erythritol 4-phosphate. 2-C-Methyl-D-erythritol 4-phosphate + NADP+ <=> 1-Deoxy-D-xylulose 5-phosphate + NADPH + H+ (R05688, EC 1.1.1.267). Catalysed by 1-deoxy-D-xylulose-5-phosphate reductoisomerase: GT50_02240.
(3) 2-C-Methyl-D-erythritol 4-phosphate => 4-(Cytidine 5'-diphospho)-2-C-methyl-D-erythritol. 2-C-Methyl-D-erythritol 4-phosphate + CTP <=> 4-(Cytidine 5'-diphospho)-2-C-methyl-D-erythritol + Diphosphate (R05633, EC 2.7.7.60). Catalysed by 2-C-methyl-D-erythritol 4-phosphate cytidylyltransferase: GT50_09895.
(4) 4-(Cytidine 5'-diphospho)-2-C-methyl-D-erythritol => 2-Phospho-4-(cytidine 5'-diphospho)-2-C-methyl-D-erythritol. 4-(Cytidine 5'-diphospho)-2-C-methyl-D-erythritol + ATP <=> 2-Phospho-4-(cytidine 5'-diphospho)-2-C-methyl-D-erythritol + ADP (R05634, EC 2.7.1.148). Catalysed by 4-diphosphocytidyl-2-C-methyl-D-erythritol kinase: ipk (GT50_09585).
(5) 2-Phospho-4-(cytidine 5'-diphospho)-2-C-methyl-D-erythritol => 2-C-Methyl-D-erythritol 2,4-cyclodiphosphate. 2-Phospho-4-(cytidine 5'-diphospho)-2-C-methyl-D-erythritol <=> 2-C-Methyl-D-erythritol 2,4-cyclodiphosphate + CMP (R05637, EC 4.6.1.12). Catalysed by 2-C-methyl-D-erythritol 2,4-cyclodiphosphate synthase: GT50_09900.
(6) 2-C-Methyl-D-erythritol 2,4-cyclodiphosphate => 1-Hydroxy-2-methyl-2-butenyl 4-diphosphate. 2-C-Methyl-D-erythritol 2,4-cyclodiphosphate + 2 Reduced ferredoxin <=> 1-Hydroxy-2-methyl-2-butenyl 4-diphosphate + H2O + 2 Oxidized ferredoxin (R08689, EC 1.17.7.1). Catalysed by (E)-4-hydroxy-3-methylbut-2-enyl-diphosphate synthase: GT50_03720. Alternatively: 1-Hydroxy-2-methyl-2-butenyl 4-diphosphate + H2O + Oxidized flavodoxin <=> 2-C-Methyl-D-erythritol 2,4-cyclodiphosphate + Reduced flavodoxin (R10859, EC 1.17.7.3). Catalysed by (E)-4-hydroxy-3-methylbut-2-enyl-diphosphate synthase: GT50_03720.
(7) 1-Hydroxy-2-methyl-2-butenyl 4-diphosphate => Isopentenyl diphosphate. 1-Hydroxy-2-methyl-2-butenyl 4-diphosphate + 2 Reduced ferredoxin + 2 H+ <=> Isopentenyl diphosphate + 2 Oxidized ferredoxin + H2O (R05884, EC 1.17.7.4). Catalysed by 4-hydroxy-3-methylbut-2-en-1-yl diphosphate reductase: GT50_03780.
(8) Isopentenyl diphosphate <=> Dimethylallyl diphosphate. Reaction R01123. No gene is listed for this step.

[C10-C20 isoprenoid biosynthesis, bacteria (module M00364, partly present)]
(1) Dimethylallyl diphosphate + Isopentenyl diphosphate => Geranyl diphosphate. Dimethylallyl diphosphate + Isopentenyl diphosphate <=> Diphosphate + Geranyl diphosphate (R01658, EC 2.5.1.1). Catalysed by geranylgeranyl diphosphate synthase, type II: GT50_14945.
(2) Geranyl diphosphate + Isopentenyl diphosphate => trans,trans-Farnesyl diphosphate. Geranyl diphosphate + Isopentenyl diphosphate <=> Diphosphate + trans,trans-Farnesyl diphosphate (R02003, EC 2.5.1.10). Catalysed by geranylgeranyl diphosphate synthase, type II: GT50_14945.
(3) trans,trans-Farnesyl diphosphate + Isopentenyl diphosphate => Geranylgeranyl diphosphate. trans,trans-Farnesyl diphosphate + Isopentenyl diphosphate <=> Diphosphate + Geranylgeranyl diphosphate (R02061, EC 2.5.1.29). Catalysed by geranylgeranyl diphosphate synthase, type II: GT50_14945.

[Further reactions]
Acetyl-CoA <=> Acetoacetyl-CoA. 2 Acetyl-CoA <=> CoA + Acetoacetyl-CoA (R00238, EC 2.3.1.9). Catalysed by acetyl-CoA C-acetyltransferase: GT50_17480, GT50_08730.
1-Hydroxy-2-methyl-2-butenyl 4-diphosphate => Dimethylallyl diphosphate. Dimethylallyl diphosphate + 2 Oxidized ferredoxin + H2O <=> 1-Hydroxy-2-methyl-2-butenyl 4-diphosphate + 2 Reduced ferredoxin + 2 H+ (R08210, EC 1.17.7.4). Catalysed by 4-hydroxy-3-methylbut-2-en-1-yl diphosphate reductase: GT50_03780.
trans,trans-Farnesyl diphosphate => di-trans,poly-cis-Undecaprenyl diphosphate. trans,trans-Farnesyl diphosphate + 8 Isopentenyl diphosphate <=> di-trans,poly-cis-Undecaprenyl diphosphate + 8 Diphosphate (R06447, EC 2.5.1.31). Catalysed by undecaprenyl diphosphate synthase: GT50_02250.
trans,trans-Farnesyl diphosphate => all-trans-Heptaprenyl diphosphate. trans,trans-Farnesyl diphosphate + 4 Isopentenyl diphosphate <=> all-trans-Heptaprenyl diphosphate + 4 Diphosphate (R09247, EC 2.5.1.30). Catalysed by heptaprenyl diphosphate synthase component 1: GT50_16125; heptaprenyl diphosphate synthase component 2: GT50_16135.
